Organism: Klebsiella pneumoniae IS43. Proteins placed by automatic annotation (unreviewed entries).

Sub-pathway: pyridoxine 5'-phosphate from D-erythrose 4-phosphate
Step 1 of 5: erythrose-4-phosphate dehydrogenase (EC 1.2.1.72). Genes: epd (W1DP19)
  D-erythrose 4-phosphate + NAD(+) + H2O = 4-phospho-D-erythronate + NADH + 2 H(+) [RHEA:12056]
Step 2 of 5: 4-phosphoerythronate dehydrogenase (EC 1.1.1.290). Genes: pdxB (W1DFU2)
  4-phospho-D-erythronate + NAD(+) = (R)-3-hydroxy-2-oxo-4-phosphooxybutanoate + NADH + H(+) [RHEA:18829]
Step 3 of 5: phosphoserine transaminase (EC 2.6.1.52). Genes: serC (W1DCL9)
  4-(phosphooxy)-L-threonine + 2-oxoglutarate = (R)-3-hydroxy-2-oxo-4-phosphooxybutanoate + L-glutamate [RHEA:16573]
  O-phospho-L-serine + 2-oxoglutarate = 3-phosphooxypyruvate + L-glutamate [RHEA:14329]
Step 4 of 5: 4-hydroxythreonine-4-phosphate dehydrogenase (EC 1.1.1.262). Genes: pdxA (W1DKI5)
  4-(phosphooxy)-L-threonine + NAD(+) = 3-amino-2-oxopropyl phosphate + CO2 + NADH [RHEA:32275]
Step 5 of 5: pyridoxine 5'-phosphate synthase (EC 2.6.99.2). Genes: pdxJ (W1DRY3)
  3-amino-2-oxopropyl phosphate + 1-deoxy-D-xylulose 5-phosphate = pyridoxine 5'-phosphate + phosphate + 2 H2O + H(+) [RHEA:15265]

Pathway: pyridoxine 5'-phosphate biosynthesis (cofactor biosynthesis) in Klebsiella pneumoniae IS43.
